Hexose metabolism in Sinanaerobacter chloroacetimidivorans

Class: Carbohydrate metabolism. Proteins placed by automatic annotation (unreviewed entries).

Member: aldose 1-epimerase (EC 5.1.3.3). Genes: KCX82_04375 (A0A8J8B009)
  alpha-D-glucose = beta-D-glucose [RHEA:10264]
